Ribosome 50S subunit in Ancylobacter pratisalsi DSM 102029

Genome GCF_010669125.1 (Alphaproteobacteria); 33 of 33 orthologous groups present.

- RplA, Ribosomal protein L1 (COG0081): G3A50_RS00685 (WP_163073327.1, 233 aa)
- RplB, Ribosomal protein L2 (COG0090): G3A50_RS00610 (WP_163073313.1, 277 aa)
- RplC, Ribosomal protein L3 (COG0087): G3A50_RS00625 (WP_163073316.1, 248 aa)
- RplD, Ribosomal protein L4 (COG0088): G3A50_RS00620 (WP_163073315.1, 206 aa)
- RplE, Ribosomal protein L5 (COG0094): G3A50_RS00565 (WP_163073305.1, 185 aa)
- RplF, Ribosomal protein L6P/L9E (COG0097): G3A50_RS00550 (WP_163073302.1, 177 aa)
- RplI, Ribosomal protein L9 (COG0359): G3A50_RS01545 (WP_163073485.1, 196 aa)
- RplJ, Ribosomal protein L10 (COG0244): G3A50_RS00680 (WP_163073326.1, 172 aa)
- RplK, Ribosomal protein L11 (COG0080): G3A50_RS00690 (WP_163073328.1, 149 aa)
- RplL, Ribosomal protein L7/L12 (COG0222): G3A50_RS00675 (WP_163073325.1, 124 aa)
- RplM, Ribosomal protein L13 (COG0102): G3A50_RS18325 (WP_163076587.1, 153 aa)
- RplN, Ribosomal protein L14 (COG0093): G3A50_RS00575 (WP_163073307.1, 122 aa)
- RplO, Ribosomal protein L15 (COG0200): G3A50_RS00530 (WP_163073299.1, 164 aa)
- RplP, Ribosomal protein L16/L10AE (COG0197): G3A50_RS00590 (WP_163073309.1, 137 aa)
- RplQ, Ribosomal protein L17 (COG0203): G3A50_RS00500 (WP_163073294.1, 142 aa)
- RplR, Ribosomal protein L18 (COG0256): G3A50_RS00545 (WP_163073301.1, 120 aa)
- RplS, Ribosomal protein L19 (COG0335): G3A50_RS05560 (WP_163074331.1, 135 aa)
- RplT, Ribosomal protein L20 (COG0292): G3A50_RS10895 (WP_163075306.1, 122 aa)
- RplU, Ribosomal protein L21 (COG0261): G3A50_RS14215 (WP_163075874.1, 102 aa)
- RplV, Ribosomal protein L22 (COG0091): G3A50_RS00600 (WP_163073311.1, 126 aa)
- RplW, Ribosomal protein L23 (COG0089): G3A50_RS00615 (WP_163073314.1, 98 aa)
- RplX, Ribosomal protein L24 (COG0198): G3A50_RS00570 (WP_163073306.1, 105 aa)
- RplY, Ribosomal protein L25 (general stress protein Ctc) (COG1825): G3A50_RS02930 (WP_163073862.1, 207 aa)
- RpmA, Ribosomal protein L27 (COG0211): G3A50_RS14220 (WP_163075875.1, 89 aa)
- RpmB, Ribosomal protein L28 (COG0227): G3A50_RS14615 (WP_163075948.1, 97 aa)
- RpmC, Ribosomal protein L29 (COG0255): G3A50_RS00585 (WP_163077147.1, 69 aa)
- RpmD, Ribosomal protein L30/L7E (COG1841): G3A50_RS00535 (WP_163073300.1, 63 aa)
- RpmE, Ribosomal protein L31 (COG0254): G3A50_RS06430 (WP_163074486.1, 74 aa)
- RpmF, Ribosomal protein L32 (COG0333): G3A50_RS05480 (WP_018387408.1, 61 aa)
- RpmG, Ribosomal protein L33 (COG0267): G3A50_RS00325 (WP_018390658.1, 55 aa)
- RpmH, Ribosomal protein L34 (COG0230): G3A50_RS11035 (WP_163075325.1, 44 aa)
- RpmI, Ribosomal protein L35 (COG0291): G3A50_RS10900 (WP_163075307.1, 66 aa)
- RpmJ, Ribosomal protein L36 (COG0257): G3A50_RS06575 (WP_013167868.1, 41 aa)
